# Protein biosynthesis > organelle machinery > plastidial ribosome > large ribosomal subunit proteome > component psRPL11

Organism: Setaria viridis
Source: MapMan bin assignment (PLAZA 5.0)

Genes assigned to this bin (2):
- LOC117837656 (uncharacterized LOC117837656)
- LOC117860226 (uncharacterized LOC117860226)

Identifier: 17.7.2.1.9
Parent bin: Protein biosynthesis > organelle machinery > plastidial ribosome > large ribosomal subunit proteome
